Organism: Moorena bouillonii PNG. Proteins placed by automatic annotation (unreviewed entries).

Sub-pathway: 5-aminolevulinate from L-glutamyl-tRNA(Glu)
Step 1 of 2: glutamyl-tRNA reductase (EC 1.2.1.70). Genes: hemA (BJP37_05870, A0A1U7MY46)
  (S)-4-amino-5-oxopentanoate + tRNA(Glu) + NADP(+) = L-glutamyl-tRNA(Glu) + NADPH + H(+) [RHEA:12344]
Step 2 of 2: glutamate-1-semialdehyde 2,1-aminomutase (EC 5.4.3.8). Genes: hemL (BJP37_22305, A0A1U7N5Y0)
  (S)-4-amino-5-oxopentanoate = 5-aminolevulinate [RHEA:14265]

Sub-pathway: coproporphyrinogen-III from 5-aminolevulinate
Step 1 of 4: porphobilinogen synthase (EC 4.2.1.24). Genes: BJP37_03105 (A0A1U7MWU6)
  2 5-aminolevulinate = porphobilinogen + 2 H2O + H(+) [RHEA:24064]
Step 4 of 4: uroporphyrinogen decarboxylase (EC 4.1.1.37). Genes: hemE (BJP37_00290, A0A1U7MVL6)
  uroporphyrinogen III + 4 H(+) = coproporphyrinogen III + 4 CO2 [RHEA:19865]

Sub-pathway: protoporphyrinogen-IX from coproporphyrinogen-III (O2 route)
Step 1 of 1: coproporphyrinogen oxidase (EC 1.3.3.3). Genes: hemF (BJP37_08130, A0A1U7MZD0)
  coproporphyrinogen III + O2 + 2 H(+) = protoporphyrinogen IX + 2 CO2 + 2 H2O [RHEA:18257]

Sub-pathway: protoporphyrin-IX from protoporphyrinogen-IX
Step 1 of 1. Genes: BJP37_27420 (A0A1U7N8C4)
  protoporphyrinogen IX + 3 A = protoporphyrin IX + 3 AH2 [RHEA:62000]

Pathway: protoporphyrin-IX biosynthesis (porphyrin-containing compound metabolism) in Moorena bouillonii PNG.
